A KEGG organism pathway
Organism: Flavonifractor plautii (Prokaryotes > Bacteria > Clostridia > Flavonifractor)
Genes are placed on KEGG's reference pathway by orthology. The organism may not use every step.

Genes:
* A4U99_10285: undecaprenyl-phosphate alpha-N-acetylglucosaminyl 1-phosphate transferase [K02851; EC 2.7.8.33, 2.7.8.35]

The pathway described above: O-Antigen repeat unit biosynthesis - Flavonifractor plautii
KEGG pathway fpla00542
Class: Metabolism > Glycan biosynthesis and metabolism
